(R)-mevalonate degradation in Roseibium aggregatum

Class: Metabolic intermediate metabolism. Proteins placed by automatic annotation (unreviewed entries).

Sub-pathway: (S)-3-hydroxy-3-methylglutaryl-CoA from (R)-mevalonate
Step 1 of 1: hydroxymethylglutaryl-CoA reductase (EC 1.1.1.88). Genes: mvaA (LAL4801_04681, A0A0M6Y930)
  (R)-mevalonate + 2 NAD(+) + CoA = (3S)-3-hydroxy-3-methylglutaryl-CoA + 2 NADH + 2 H(+) [RHEA:14833]
